Pathway: Two-component system - Novilysobacter ciconiae
KEGG pathway lcic02020
Organism: Novilysobacter ciconiae (Prokaryotes > Bacteria > other Gammaproteobacteria > Novilysobacter)
Genes are placed on KEGG's reference pathway by orthology. The organism may not use every step.
Only part of this genome's gene assignments is listed here.
Class: Environmental Information Processing > Signal transduction

Two-component signal transduction systems enable bacteria to sense, respond, and adapt to changes in their environment or in their intracellular state. Each two-component system consists of a sensor protein-histidine kinase (HK) and a response regulator (RR). In the prototypical two-component pathway, the sensor HK phosphorylates its own conserved His residue in response to a signal(s) in the environment. Subsequently, the phosphoryl group of HK is transferred onto a specific Asp residue on the RR. The activated RR can then effect changes in cellular physiology, often by regulating gene expression. Two-component pathways thus often enable cells to sense and respond to stimuli by inducing changes in transcription.

Interactions and regulation (reference wiring, genes placed by orthology)
  Orthophosphate is linked to phoR (relation type not given).
  Magnesium cation is linked to INQ41_01555 [phoQ] (relation type not given).
  Polymyxin B is linked to INQ41_01555 [phoQ] (relation type not given).
  INQ41_02805 [pilS] activates the complex of INQ41_02800 [pilR] + INQ41_04200 [rpoN] by phosphorylation.
  The complex of INQ41_02800 [pilR] + INQ41_04200 [rpoN] induces expression of INQ41_10375 [pilA].
  The complex of INQ41_10795 [pilJ] + INQ41_10790 [chpA] + INQ41_10800 [pilI] activates pilG and pilH/INQ41_10805 [pilH] by phosphorylation.
  The complex of INQ41_03370 [cheA]/INQ41_03405 [cheA] + INQ41_03325 [mcp] group (INQ41_03325 [mcp], INQ41_03345 [mcp], INQ41_03350 [mcp], INQ41_03355 [mcp]) + INQ41_03365 [cheW]/INQ41_03385 [cheW] activates cheY/INQ41_03375 [cheY], INQ41_03330 [cheB]/INQ41_12820 [cheBR] and INQ41_03610 [cheV] by phosphorylation.
  INQ41_03330 [cheB]/INQ41_12820 [cheBR] inhibits INQ41_03325 [mcp] group by demethylation.
  INQ41_03340 [cheR]/INQ41_12820 [cheBR] activates INQ41_03325 [mcp] group by methylation.
  INQ41_10790 [chpA] activates INQ41_10785 [chpB] by phosphorylation.
  INQ41_10785 [chpB] inhibits INQ41_10795 [pilJ] by demethylation.
  flgM inhibits INQ41_03420 [fliA].

Genes
  ccoN (INQ41_11320): cytochrome-c oxidase, cbb3-type subunit I [K00404; EC 7.1.1.9]
  ccoO (INQ41_11325): cytochrome c oxidase cbb3-type subunit II [K00405]
  ccoP (INQ41_11335): cytochrome c oxidase cbb3-type subunit III [K00406]
  petA (INQ41_04500): ubiquinol-cytochrome c reductase iron-sulfur subunit [K00411; EC 7.1.1.8]
  INQ41_04505: cytochrome bc complex cytochrome b subunit [K00412]
  INQ41_08155: cytochrome ubiquinol oxidase subunit I [K00425; EC 7.1.1.7]
  cydB (INQ41_08150): cytochrome d ubiquinol oxidase subunit II [K00426; EC 7.1.1.7]
  INQ41_03340: chemotaxis protein CheR [K00575; EC 2.1.1.80]
  INQ41_00435: acetyl-CoA C-acetyltransferase [K00626; EC 2.3.1.9]
  INQ41_05590: acetyl-CoA C-acyltransferase [K00626; EC 2.3.1.9]
  glnD (INQ41_09300): [protein-PII] uridylyltransferase [K00990; EC 2.7.7.59]
  INQ41_03900: alkaline phosphatase [K01077; EC 3.1.3.1]
  INQ41_12235: beta-lactamase family protein [K01467; EC 3.5.2.6]
  wecB (INQ41_11115): UDP-N-acetylglucosamine 2-epimerase (non-hydrolyzing) [K01791; EC 5.1.3.14]
  glnA (INQ41_00400): type I glutamate--ammonia ligase [K01915; EC 6.3.1.2]
  INQ41_08810: polysaccharide biosynthesis/export family protein [K01991]
  pstS (INQ41_09125): phosphate transport system substrate-binding protein [K02040]
  INQ41_11785: COX15/CtaA family protein [K02259; EC 1.17.99.9]
  dnaA (INQ41_00005): chromosomal replication initiator protein [K02313]
  flgM (INQ41_03620): flagellar biosynthesis anti-sigma factor FlgM [K02398]
  INQ41_03420: RNA polymerase sigma factor FliA [K02405]
  INQ41_03550: flagellin [K02406]
  INQ41_03400: flagellar motor protein [K02556]
  INQ41_10375: pilin [K02650]
  pilG (INQ41_10810): twitching motility response regulator PilG [K02657]
  pilH (INQ41_08010): twitching motility response regulator PilH [K02658]
  INQ41_10805: response regulator [K02658]
  INQ41_10800: purine-binding chemotaxis protein CheW [K02659]
  INQ41_10795: methyl-accepting chemotaxis protein [K02660]
  INQ41_02800: sigma-54-dependent Fis family transcriptional regulator [K02667]
  INQ41_02805: HAMP domain-containing histidine kinase [K02668; EC 2.7.13.3]
  INQ41_04200: RNA polymerase factor sigma-54 [K03092]
  INQ41_03325: methyl-accepting chemotaxis protein [K03406]
  INQ41_03345: PAS domain-containing protein [K03406]
  INQ41_03350: MCP four helix bundle domain-containing protein [K03406]
  INQ41_03355: HAMP domain-containing protein [K03406]
  INQ41_03370: chemotaxis protein CheW [K03407; EC 2.7.13.3]
  INQ41_03405: chemotaxis protein CheA [K03407; EC 2.7.13.3]
  INQ41_03365: chemotaxis protein CheW [K03408]
  INQ41_03385: purine-binding chemotaxis protein CheW [K03408]
  INQ41_03330: chemotaxis response regulator protein-glutamate methylesterase [K03412; EC 3.1.1.61, 3.5.1.44]
  INQ41_03375: response regulator [K03413]
  cheY (INQ41_03415): chemotaxis response regulator CheY [K03413]
  INQ41_03610: chemotaxis protein CheV [K03415]
  csrA (INQ41_08945): carbon storage regulator [K03563]
  INQ41_09665: DegQ family serine endoprotease [K04771; EC 3.4.21.107]
  INQ41_11945: Do family serine endopeptidase [K04771; EC 3.4.21.107]
  INQ41_10790: Hpt domain-containing protein [K06596]
  INQ41_10785: chemotaxis protein [K06597]
  INQ41_10780: chemotaxis protein CheW [K06598]
  INQ41_10160: D-alanyl-D-alanine carboxypeptidase family protein [K07260; EC 3.4.17.14]
  INQ41_09320: molecular chaperone [K07346]
  INQ41_09325: fimbrial biogenesis outer membrane usher protein [K07347]
  phoR (INQ41_09975): phosphate regulon sensor histidine kinase PhoR [K07636; EC 2.7.13.3]
  INQ41_01555: two-component sensor histidine kinase [K07637; EC 2.7.13.3]
  INQ41_13125: ATP-binding cassette domain-containing protein [K09697; EC 7.2.2.4]
  crp (INQ41_11205): CRP/FNR family transcriptional regulator, cyclic AMP receptor protein [K10914]
  INQ41_03515: sigma-54-dependent Fis family transcriptional regulator [K10941]
  INQ41_01960: TolC family outer membrane protein [K12340]
  INQ41_12820: response regulator [K13924; EC 2.1.1.80, 3.1.1.61]
  INQ41_09310: spore coat protein U domain-containing protein [K27078]
  INQ41_09315: spore coat protein U domain-containing protein [K27078]
  INQ41_09330: spore coat protein U domain-containing protein [K27078]
